Organism: Nothobranchius furzeri. Proteins placed by automatic annotation (unreviewed entries).

Sub-pathway: D-fructose 6-phosphate from N-acetylneuraminate
Step 4 of 5: N-acetylglucosamine-6-phosphate deacetylase (EC 3.5.1.25). Genes: AMDHD2 (A0A8C6PPZ4)
  N-acetyl-D-glucosamine 6-phosphate + H2O = D-glucosamine 6-phosphate + acetate [RHEA:22936]

Not placed at a step:
Member: N-acylglucosamine 2-epimerase (EC 5.1.3.8). Genes: RENBP (A0A8C6L853)
  an N-acyl-D-glucosamine = an N-acyl-D-mannosamine [RHEA:19033]

Pathway: N-acetylneuraminate degradation (amino-sugar metabolism) in Nothobranchius furzeri.
